Pathway: Fluorobenzoate degradation - Pseudoduganella albidiflava
KEGG pathway mali00364
Organism: Pseudoduganella albidiflava (Prokaryotes > Bacteria > Betaproteobacteria > Pseudoduganella)
Genes are placed on KEGG's reference pathway by orthology. The organism may not use every step.
Only part of this genome's gene assignments is listed here.
Class: Metabolism > Xenobiotics biodegradation and metabolism

[Reactions]
* 2-Fluorobenzoate => 2-Fluorocyclohexadiene-cis,cis-1,2-diol-1-carboxylate. 2-Fluorobenzoate + NADH + H+ + Oxygen <=> 2-Fluorocyclohexadiene-cis,cis-1,2-diol-1-carboxylate + NAD+ (R08100, EC 1.14.12.10). Catalysed by benzoate/toluate 1,2-dioxygenase subunit alpha: benA (EYF70_17215); benzoate/toluate 1,2-dioxygenase subunit beta: benB (EYF70_17210); benzoate/toluate 1,2-dioxygenase reductase component: EYF70_17205.
* 2-Fluorobenzoate => 6-Fluorocyclohexadiene-cis,cis-1,2-diol-1-carboxylate. 2-Fluorobenzoate + NADH + H+ + Oxygen <=> 6-Fluorocyclohexadiene-cis,cis-1,2-diol-1-carboxylate + NAD+ (R08101, EC 1.14.12.10). Catalysed by benzoate/toluate 1,2-dioxygenase subunit alpha: benA; benzoate/toluate 1,2-dioxygenase subunit beta: benB; benzoate/toluate 1,2-dioxygenase reductase component: EYF70_17205.
* 3-Fluorocatechol => 2-Fluoro-cis,cis-muconate. 3-Fluorocatechol + Oxygen <=> 2-Fluoro-cis,cis-muconate (R08114, EC 1.13.11.1). Catalysed by catechol 1,2-dioxygenase: catA (EYF70_07955), catA (EYF70_17220).
* 4-Fluorocatechol => 3-Fluoro-cis,cis-muconate. 4-Fluorocatechol + Oxygen <=> 3-Fluoro-cis,cis-muconate (R08115, EC 1.13.11.1). Catalysed by catechol 1,2-dioxygenase: catA.
* 3-Fluorobenzoate => 3-Fluorocyclohexadiene-cis,cis-1,2-diol-1-carboxylate. 3-Fluorobenzoate + NADH + Oxygen + H+ <=> 3-Fluorocyclohexadiene-cis,cis-1,2-diol-1-carboxylate + NAD+ (R08108, EC 1.14.12.10). Catalysed by benzoate/toluate 1,2-dioxygenase subunit alpha: benA; benzoate/toluate 1,2-dioxygenase subunit beta: benB; benzoate/toluate 1,2-dioxygenase reductase component: EYF70_17205.
* 3-Fluorocyclohexadiene-cis,cis-1,2-diol-1-carboxylate => 3-Fluorocatechol. 3-Fluorocyclohexadiene-cis,cis-1,2-diol-1-carboxylate + NAD+ <=> 3-Fluorocatechol + NADH + CO2 + H+ (R08111, EC 1.3.1.25). Catalysed by dihydroxycyclohexadiene carboxylate dehydrogenase: EYF70_17200.
* 3-Fluorobenzoate => 5-Fluorocyclohexadiene-cis,cis-1,2-diol-1-carboxylate. 3-Fluorobenzoate + NADH + H+ + Oxygen <=> 5-Fluorocyclohexadiene-cis,cis-1,2-diol-1-carboxylate + NAD+ (R08109, EC 1.14.12.10). Catalysed by benzoate/toluate 1,2-dioxygenase subunit alpha: benA; benzoate/toluate 1,2-dioxygenase subunit beta: benB; benzoate/toluate 1,2-dioxygenase reductase component: EYF70_17205.
* 5-Fluorocyclohexadiene-cis,cis-1,2-diol-1-carboxylate => 4-Fluorocatechol. 5-Fluorocyclohexadiene-cis,cis-1,2-diol-1-carboxylate + NAD+ <=> 4-Fluorocatechol + NADH + CO2 + H+ (R08112, EC 1.3.1.25). Catalysed by dihydroxycyclohexadiene carboxylate dehydrogenase: EYF70_17200.
* 4-Fluorobenzoate => 4-Fluorocyclohexadiene-cis,cis-1,2-diol-1-carboxylate. 4-Fluorobenzoate + NADH + H+ + Oxygen <=> 4-Fluorocyclohexadiene-cis,cis-1,2-diol-1-carboxylate + NAD+ (R08110, EC 1.14.12.10). Catalysed by benzoate/toluate 1,2-dioxygenase subunit alpha: benA; benzoate/toluate 1,2-dioxygenase subunit beta: benB; benzoate/toluate 1,2-dioxygenase reductase component: EYF70_17205.
* 4-Fluorocyclohexadiene-cis,cis-1,2-diol-1-carboxylate => 4-Fluorocatechol. 4-Fluorocyclohexadiene-cis,cis-1,2-diol-1-carboxylate + NAD+ <=> 4-Fluorocatechol + NADH + CO2 + H+ (R08113, EC 1.3.1.25). Catalysed by dihydroxycyclohexadiene carboxylate dehydrogenase: EYF70_17200.
